# Rab26
Organism: Rattus norvegicus (translated from human by orthology)
Modification: phosphorylation
Evidence: text mining, prediction, high-throughput screens or automatic expansion of pathway diagrams; not curated as such by hand; the effect may be indirect
Protein name: Ras-related protein Rab-26

Proteins and sites reported downstream:
Cdh5: Tyr677 [REACH; PMID 29965781]